# Biosynthesis of various antibiotics - Dactylosporangium aurantiacum
KEGG pathway daur00998
Organism: Dactylosporangium aurantiacum (Prokaryotes > Bacteria > Actinomycetota > Dactylosporangium)
Genes are placed on KEGG's reference pathway by orthology. The organism may not use every step.
Class: Metabolism > Biosynthesis of other secondary metabolites

## Reactions
* Anthraniloyl-CoA => 2-Methylquinolin-4-ol. Anthraniloyl-CoA + 2 Malonyl-CoA <=> 2-Methylquinolin-4-ol + 3 CO2 + 3 CoA (R12049, EC 2.3.1.-). Catalysed by acyl carrier protein: Daura_12970, Daura_43795.
* Phosphoenolpyruvate <=> 3-Phosphonopyruvate (R00661, EC 5.4.2.9). Catalysed by phosphoenolpyruvate phosphomutase: Daura_24720.
* O-Phospho-L-serine => N-[(2S)-2-Amino-2-carboxyethyl]-L-glutamate. O-Phospho-L-serine + L-Glutamate <=> N-[(2S)-2-Amino-2-carboxyethyl]-L-glutamate + Orthophosphate (R11705, EC 2.5.1.140). Catalysed by N-(2-amino-2-carboxyethyl)-L-glutamate synthase: sbnA (Daura_24725).
